Wybutosine-tRNA(Phe) biosynthesis in Juglans regia

Class: tRNA modification. Proteins placed by automatic annotation (unreviewed entries).

Member: tRNA 4-demethylwyosine synthase (AdoMet-dependent) (EC 4.1.3.44). Genes: LOC108991714 (A0A2I4EQG7)
  N(1)-methylguanosine(37) in tRNA(Phe) + pyruvate + S-adenosyl-L-methionine = 4-demethylwyosine(37) in tRNA(Phe) + 5'-deoxyadenosine + L-methionine + CO2 + H2O [RHEA:36347]
Member: tRNA(Phe) 7-[(3-amino-3-carboxypropyl)-4-demethylwyosine(37)-N(4)]-methyltransferase (EC 2.1.1.282); tRNA(Phe) (4-demethylwyosine(37)-C(7)) aminocarboxypropyltransferase (EC 2.5.1.114). Genes: LOC108988715 (A0A2I4EDW1)
  4-demethyl-7-[(3S)-3-amino-3-carboxypropyl]wyosine(37) in tRNA(Phe) + S-adenosyl-L-methionine = 7-[(3S)-3-amino-3-carboxypropyl]wyosine(37) in tRNA(Phe) + S-adenosyl-L-homocysteine + H(+) [RHEA:36635]
  4-demethylwyosine(37) in tRNA(Phe) + S-adenosyl-L-methionine = 4-demethyl-7-[(3S)-3-amino-3-carboxypropyl]wyosine(37) in tRNA(Phe) + S-methyl-5'-thioadenosine + H(+) [RHEA:36355]
